Organism: Digitaria exilis
Source: MapMan bin assignment (PLAZA 5.0)

DSP complex (10):
Dexi5A01G0010250, Dexi5A01G0036130, Dexi5B01G0010560, Dexi5B01G0036110, Dexi8A01G0004680, Dexi8B01G0004090, Dexi9A01G0000780, Dexi9A01G0039310, Dexi9B01G0000690, Dexi9B01G0038290

MapMan bin: RNA processing > RNA 3'-end processing > snRNA maturation
Identifier: 16.3.2
Parent bin: RNA processing > RNA 3'-end processing
Child terms with annotated genes: RNA processing > RNA 3'-end processing > snRNA maturation > DSP snRNA processing complex (10)
